# RNA processing > organelle machinery > RNA modification > C-to-U RNA editing > PPR-type RNA editing factor activities > RNA editing factor (OTP71)

Organism: Brassica rapa
Source: MapMan bin assignment (PLAZA 5.0)

Genes assigned to this bin (1):
- BraA09t37128Z

Identifier: 16.11.3.3.4.27
Parent bin: RNA processing > organelle machinery > RNA modification > C-to-U RNA editing > PPR-type RNA editing factor activities
